# RNA processing > pre-mRNA splicing > U12-type-intron-specific minor spliceosome > splicing factor (RBM48)

Organism: Solanum tuberosum
Source: MapMan bin assignment (PLAZA 5.0)

Genes assigned to this bin (1):
- LOC102581457 (RNA-binding protein 48)

Identifier: 16.2.4.4
Parent bin: RNA processing > pre-mRNA splicing > U12-type-intron-specific minor spliceosome
